Folate transport and metabolism - Pogonomyrmex barbatus (red harvester ant)
KEGG pathway pbar04981
Organism: Pogonomyrmex barbatus (red harvester ant) (Eukaryotes > Animals > Insects > Hymenoptera)
Projected from a reference pathway through KEGG orthologs, so not all of it need apply to this organism.
Class: Organismal Systems > Digestive system

## Genes
  105425410: proton-coupled folate transporter-like isoform X1 [K14613]
  105430820: proton-coupled folate transporter-like [K14613]
  Mthfs (105428160): 5-formyltetrahydrofolate cyclo-ligase [K01934; EC 6.3.3.2]
  pug (105431753): C-1-tetrahydrofolate synthase, cytoplasmic [K00288; EC 1.5.1.5, 3.5.4.9, 6.3.4.3]
  105425881: LOW QUALITY PROTEIN: multidrug resistance-associated protein 5-like [K05668]
